DTTP biosynthesis in Rhizobium skierniewicense

Class: Pyrimidine metabolism. Proteins placed by automatic annotation (unreviewed entries).

Member: thymidylate synthase (EC 2.1.1.45). Genes: thyA (GGQ73_001740, A0A7W6C4Z9)
  dUMP + (6R)-5,10-methylene-5,6,7,8-tetrahydrofolate = 7,8-dihydrofolate + dTMP [RHEA:12104]
